MapMan bin: Protein biosynthesis > mRNA quality control > NGD No-Go Decay > Ribosome-associated Quality Control (RQC) complex > component RQC2
Species: Arabidopsis thaliana
Database: MapMan bin assignment (PLAZA 5.0)
Identifier: 17.3.3.2.3
Parent bin: Protein biosynthesis > mRNA quality control > NGD No-Go Decay > Ribosome-associated Quality Control (RQC) complex

Genes assigned to this bin (1):
- emb1441 (zinc knuckle (CCHC-type) family protein)
